urate conversion to allantoin I

Organism: Oropetium thomaeum
Source: OthomaeumCyc enzyme list, placed on PMN pathways by enzyme name (computationally predicted pathway/genome database)

Identifier: PWY-5691
Pathway class: Urate Degradation
Linked pathways: (S)-(+)-allantoin -> Allantoin Degradation
Evidence in the reference record: computational, experimental
References: PMID 1998721

Summary (from the reference record of this pathway):
The purine degradation pathway plays an important role in nitrogen metabolism in most organisms. The final product of de novo purine biosynthesis, IMP, is degraded through sequential enzymatic steps into urate, which contains a high level of nitrogen [PMID 11891236] (see purine nucleotides degradation I (plants)). In most organisms, including some bacteria, plants, and certain animals, urate is metabolized via a common pathway, producing the stereospecific form (S)-(+)-allantoin as the final product [PMID 16317038]. Some organisms that are not able to degrade urate include humans, apes, birds and reptiles [PMID 16462750]. It has previously been thought that allantoin is formed from urate in a single step, catalyzed by sepiapterin reductase. However, it is now established that the process involves three different enzymes [PMID 16462750]. In the first step of the pathway factor-independent urate hydroxylase catalyzes the conversion of urate to 5-hydroxyisourate. 5-hydroxyisourate is relatively unstable, and indeed decomposes in vitro to yield allantoin. However, this spontaneous reaction is unlikely to be physiologically relevant, because spontaneous decomposition yields racemic allantoin, while organisms contain mostly the (S)-(+)-allantoin enantiomer. An enzyme that catalyzes the hydrolysis of the N1-C6 bond of 5-hydroxyisourate, forming 2-oxo-4-hydroxy-4-carboxy-5-ureidoimidazoline, has been discovered and isolated from Glycine max [PMID 10567345]. An enzyme that catalyzes the decarboxylation of 2-oxo-4-hydroxy-4-carboxy-5-ureidoimidazoline to (S)-(+)-allantoin was first discovered in mouse [PMID 16462750] and later purified from Arabidopsis thaliana col[PMID 20167108, 20511299] and Bacillus subtilis [PMID 17567580]. This pathway is part of various metaboilc processes, including both degradative pathways, such as the degradation of purines to glyoxylate and urea or ammonia, and biosynthetic pathways, such as the plant biosynthesis of ureides, which is part of the mechanism used by tropical legumes to trasport the nitrogen fixed by their bacterial symbionts in the root nodules to the rest of the plant (see ureide biosynthesis).

Steps:
1. urate + dioxygen + H2O => (S)-5-hydroxyisourate + hydrogen peroxide (EC 1.7.3.3; URATE-OXIDASE-RXN)
   enzyme: urate hydroxylase, encoded by Oropetium_20150105_12891, Oropetium_20150105_12890
2. (S)-5-hydroxyisourate + H2O => (S)-2-oxo-4-hydroxy-4-carboxy-5-ureidoimidazoline + H+ (EC 3.5.2.17; 3.5.2.17-RXN)
   enzyme: 5-hydroxyisourate hydrolase, encoded by Oropetium_20150105_19737
3. H+ + (S)-2-oxo-4-hydroxy-4-carboxy-5-ureidoimidazoline => (S)-(+)-allantoin + CO2 (EC 4.1.1.97; RXN-6201)
   enzyme: 5-hydroxy-2-oxo-4-ureido-2,5-dihydro-1H imidazole-5-carboxylate decarboxylase, encoded by Oropetium_20150105_19737

Genes (3): Oropetium_20150105_12891, Oropetium_20150105_12890, Oropetium_20150105_19737
